Organism: Macaca mulatta

Receptors in cell-cell communication lists:
- NRP1: listed by ConnectomeDB2025; inferred from the human pair; PMID 15802023, 9331348
- NRP2: listed by ConnectomeDB2025; inferred from the human pair; PMID 15721238, 26156437, 9331348, 9856463
- PLXNA1: listed by ConnectomeDB2025; inferred from the human pair; PMID 11239433, 26156437
- PLXNA2: listed by ConnectomeDB2025; inferred from the human pair; PMID 11239433
- PLXNA3: listed by ConnectomeDB2025; inferred from the human pair; PMID 15721238, 25143608

Ligand: SEMA3F